L-serine biosynthesis in Xenorhabdus khoisanae

Class: Amino-acid biosynthesis. Proteins placed by automatic annotation (unreviewed entries).

Sub-pathway: L-serine from 3-phospho-D-glycerate
Step 1 of 3: phosphoglycerate dehydrogenase (EC 1.1.1.95); 2-oxoglutarate reductase (EC 1.1.1.399). Genes: AB204_12110 (A0A0J5INR0)
  (2R)-3-phosphoglycerate + NAD(+) = 3-phosphooxypyruvate + NADH + H(+) [RHEA:12641]
  (R)-2-hydroxyglutarate + NAD(+) = 2-oxoglutarate + NADH + H(+) [RHEA:49612]
Step 2 of 3: phosphoserine transaminase (EC 2.6.1.52). Genes: serC (AB204_03315, A0A0J5FWG5)
  O-phospho-L-serine + 2-oxoglutarate = 3-phosphooxypyruvate + L-glutamate [RHEA:14329]
  4-(phosphooxy)-L-threonine + 2-oxoglutarate = (R)-3-hydroxy-2-oxo-4-phosphooxybutanoate + L-glutamate [RHEA:16573]
Step 3 of 3: phosphoserine phosphatase (EC 3.1.3.3). Genes: serB (AB204_18445, A0A0J5FNX9)
  O-phospho-L-serine + H2O = L-serine + phosphate [RHEA:21208]
  O-phospho-D-serine + H2O = D-serine + phosphate [RHEA:24873]
